Protein biosynthesis > mRNA quality control > NGD No-Go Decay > peptidyl-tRNA hydrolase (VMS1)
Solanum lycopersicum, MapMan bin assignment (PLAZA 5.0)

Identifier: 17.3.3.3
Parent bin: Protein biosynthesis > mRNA quality control > NGD No-Go Decay

Genes assigned to this bin (1):
- LOC101256416 (uncharacterized LOC101256416)
